Propanoyl-CoA degradation in Mycolicibacterium anyangense

Class: Metabolic intermediate metabolism. Proteins placed by automatic annotation (unreviewed entries).

Sub-pathway: succinyl-CoA from propanoyl-CoA
Step 3 of 3: methylmalonyl-CoA mutase (EC 5.4.99.2). Genes: mutA (MANY_11020, A0A6N4W508)
  (R)-methylmalonyl-CoA = succinyl-CoA [RHEA:22888]
